Arrhythmogenic right ventricular cardiomyopathy - Miniopterus natalensis (Natal long-fingered bat)
KEGG pathway mna05412
Organism: Miniopterus natalensis (Natal long-fingered bat) (Eukaryotes > Animals > Mammals > Chiroptera)
Projected from a reference pathway through KEGG orthologs, so not all of it need apply to this organism.
Class: Human Diseases > Cardiovascular disease

[Interactions and regulation (reference wiring, genes placed by orthology)]
LAMA2/LAMA1 binds DAG1.
DAG1 binds DAG1.
SSPN binds the complex of SGCD + SGCG/SGCZ + SGCB + SGCA/SGCE.
The complex of SGCD + SGCG/SGCZ + SGCB + SGCA/SGCE binds DAG1.
CAV3 binds NOS1.
NOS1 binds the complex of SNTA1/SNTB2/SNTB1 + DTNA.
Calcium cation activates RYR2/107527206 [RYR2].
CDH2 binds CDH2.
CTNNB1 activates TCF7 group (TCF7, TCF7L1, TCF7L2, LEF1).
JUP activates TCF7 group.
DSC2 has lost its interaction with DSC2.
DSG2 has lost its interaction with DSG2.
DSC2 has lost its interaction with DSG2.
GJA1 binds GJA1.
DSG2 has lost its interaction with DSC2.

[Genes]
CTNNB1 (107524266): catenin beta-1 [K02105]
TCF7 (107525397): transcription factor 7 isoform X1 [K02620]
TCF7L1 (107528616): transcription factor 7-like 1 [K04490]
TCF7L2 (107536455): transcription factor 7-like 2 isoform X1 [K04491]
LEF1 (107538292): lymphoid enhancer-binding factor 1 isoform X1 [K04492]
CACNA1C (107546425): voltage-dependent L-type calcium channel subunit alpha-1C isoform X1 [K04850]
CACNA1D (107534931): voltage-dependent L-type calcium channel subunit alpha-1D isoform X1 [K04851]
CACNA1F (107541372): LOW QUALITY PROTEIN: voltage-dependent L-type calcium channel subunit alpha-1F [K04853]
CACNA1S (107536018): voltage-dependent L-type calcium channel subunit alpha-1S [K04857]
CACNA2D1 (107527170): voltage-dependent calcium channel subunit alpha-2/delta-1 [K04858]
CACNA2D2 (107540175): voltage-dependent calcium channel subunit alpha-2/delta-2 [K04859]
CACNA2D3 (107530629): voltage-dependent calcium channel subunit alpha-2/delta-3 [K04860]
CACNA2D4 (107546422): voltage-dependent calcium channel subunit alpha-2/delta-4 [K04861]
CACNB1 (107529017): voltage-dependent L-type calcium channel subunit beta-1 [K04862]
CACNB2 (107537293): voltage-dependent L-type calcium channel subunit beta-2 isoform X1 [K04863]
CACNB3 (107528234): voltage-dependent L-type calcium channel subunit beta-3 isoform X1 [K04864]
CACNB4 (107531651): voltage-dependent L-type calcium channel subunit beta-4 isoform X1 [K04865]
CACNG1 (107531121): voltage-dependent calcium channel gamma-1 subunit [K04866]
CACNG2 (107545336): voltage-dependent calcium channel gamma-2 subunit [K04867]
CACNG3 (107544760): voltage-dependent calcium channel gamma-3 subunit [K04868]
CACNG4 (107530945): voltage-dependent calcium channel gamma-4 subunit [K04869]
CACNG5 (107538307): voltage-dependent calcium channel gamma-5 subunit [K04870]
CACNG6 (107540425): voltage-dependent calcium channel gamma-6 subunit [K04871]
CACNG7 (107540464): voltage-dependent calcium channel gamma-7 subunit [K04872]
107527206: ryanodine receptor 2 [K04962]
RYR2 (107542403): ryanodine receptor 2 [K04962]
LAMA2 (107530937): laminin subunit alpha-2 [K05637]
LAMA1 (107535878): laminin subunit alpha-1 [K05637]
107526073: catenin alpha-3 [K05691]
CTNNA2 (107529240): catenin alpha-2 isoform X1 [K05691]
CTNNA1 (107530128): catenin alpha-1 [K05691]
ACTB (107537600): actin, cytoplasmic 1 [K05692]
ACTG1 (107539076): actin, cytoplasmic 2 [K05692]
ITGB1 (107525073): integrin beta-1 [K05719]
SLC8A3 (107536251): sodium/calcium exchanger 3 isoform X1 [K05849]
SLC8A2 (107540036): sodium/calcium exchanger 2 [K05849]
SLC8A1 (107541794): sodium/calcium exchanger 1 isoform X1 [K05849]
ATP2A3 (107528003): sarcoplasmic/endoplasmic reticulum calcium ATPase 3 [K05853; EC 7.2.2.10]
ATP2A2 (107529595): sarcoplasmic/endoplasmic reticulum calcium ATPase 2 [K05853; EC 7.2.2.10]
ATP2A1 (107541012): sarcoplasmic/endoplasmic reticulum calcium ATPase 1 [K05853; EC 7.2.2.10]
DAG1 (107529453): dystroglycan [K06265]
ITGA2B (107528854): integrin alpha-IIb [K06476]
ITGA1 (107526271): integrin alpha-1-like [K06480]
ITGA2 (107527140): integrin alpha-2 [K06481]
ITGA3 (107539175): integrin alpha-3 [K06482]
ITGA4 (107546708): integrin alpha-4 [K06483]
ITGA5 (107541067): integrin alpha-5 [K06484]
ITGA6 (107530895): integrin alpha-6 isoform X1 [K06485]
ITGAV (107536679): integrin alpha-V isoform X1 [K06487]
ITGB3 (107530883): integrin beta-3 [K06493]
ITGB4 (107536630): integrin beta-4 isoform X1 [K06525]
ITGA7 (107538226): integrin alpha-7 isoform X1 [K06583]
ITGA8 (107530252): integrin alpha-8 [K06584]
ITGA10 (107529098): integrin alpha-10 isoform X1 [K06586]
ITGA11 (107525841): integrin alpha-11 isoform X1 [K06587]
ITGB5 (107527350): integrin beta-5 [K06588]
ITGB6 (107523936): integrin beta-6 [K06589]
ITGB7 (107528299): integrin beta-7 [K06590]
ITGB8 (107540309): integrin beta-8 [K06591]
CDH2 (107524183): cadherin-2 [K06736]
GJA1 (107536808): gap junction alpha-1 protein [K07372]
DSG2 (107524190): desmoglein 2 [K07597]
DSC2 (107524187): desmocollin-2 [K07601]
DES (107524828): desmin [K07610]
JUP (107538780): junction plakoglobin isoform X1 [K10056]
DSP (107529112): desmoplakin [K10381]
SGCD (107537584): delta-sarcoglycan [K12563]
SGCG (107526943): gamma-sarcoglycan [K12564]
SGCA (107539161): alpha-sarcoglycan [K12565]
SGCB (107532587): beta-sarcoglycan [K12566]
EMD (107545549): emerin [K12569]
LMNA (107543855): lamin [K12641]
PKP2 (107528355): plakophilin 2 [K12642]
CAV3 (107534781): caveolin-3 [K12959]
NOS1 (107528483): nitric oxide synthase, brain [K13240; EC 1.14.13.39]
ACTN2 (107527191): alpha-actinin-2 [K21073]
ACTN3 (107533562): alpha-actinin-3 [K21073]
SSPN (107525256): sarcospan isoform X1 [K22194]
SNTA1 (107527801): alpha-1-syntrophin [K24063]
SNTB2 (107527863): beta-2-syntrophin [K24064]
SNTB1 (107533127): beta-1-syntrophin [K24064]
DTNA (107524162): dystrobrevin alpha isoform X1 [K26998]
SGCE (107541697): epsilon-sarcoglycan isoform X1 [K27061]
SGCZ (107534043): zeta-sarcoglycan [K27062]
